A KEGG organism pathway
Organism: Paraburkholderia xenovorans LB400 (Prokaryotes > Bacteria > Betaproteobacteria > Paraburkholderia)
Projected from a reference pathway through KEGG orthologs, so not all of it need apply to this organism.

Reaction sequence 1
(1) D-Galactonate => 2-Dehydro-3-deoxy-D-galactonate. D-Galactonate <=> 2-Dehydro-3-deoxy-D-galactonate + H2O (R03033, EC 4.2.1.6). Catalysed by galactonate dehydratase: Bxe_A0656, Bxe_B0994.
(2) 2-Dehydro-3-deoxy-D-galactonate => 2-Dehydro-3-deoxy-6-phospho-D-galactonate. ATP + 2-Dehydro-3-deoxy-D-galactonate <=> ADP + 2-Dehydro-3-deoxy-6-phospho-D-galactonate (R03387, EC 2.7.1.58). Catalysed by 2-dehydro-3-deoxygalactonokinase: Bxe_A0543.
(3) 2-Dehydro-3-deoxy-6-phospho-D-galactonate => D-Glyceraldehyde 3-phosphate. 2-Dehydro-3-deoxy-6-phospho-D-galactonate <=> Pyruvate + D-Glyceraldehyde 3-phosphate (R01064, EC 4.1.2.21). Catalysed by 2-dehydro-3-deoxyphosphogalactonate aldolase: Bxe_A0544.
(4) D-Glyceraldehyde 3-phosphate => 3-Phospho-D-glyceroyl phosphate. D-Glyceraldehyde 3-phosphate + Orthophosphate + NAD+ <=> 3-Phospho-D-glyceroyl phosphate + NADH + H+ (R01061, EC 1.2.1.12). Catalysed by glyceraldehyde 3-phosphate dehydrogenase (phosphorylating): Bxe_A0566.
(5) 3-Phospho-D-glyceroyl phosphate => 3-Phospho-D-glycerate. ATP + 3-Phospho-D-glycerate <=> ADP + 3-Phospho-D-glyceroyl phosphate (R01512, EC 2.7.2.3). Catalysed by phosphoglycerate kinase: Bxe_A0689.

Reaction sequence 2 (genes listed for only part of it)
(1) D-Galactose <=> alpha-D-Galactose (R10619, EC 5.1.3.3). Catalysed by aldose 1-epimerase: Bxe_A0551, Bxe_A4338, Bxe_B1758, Bxe_B2624.
(2) alpha-D-Galactose => alpha-D-Galactose 1-phosphate. Reaction R01092. No gene is listed for this step.
(3) alpha-D-Galactose 1-phosphate + UDP-glucose <=> UDP-alpha-D-galactose + D-Glucose 1-phosphate. Reaction R00955. No gene is listed for this step.
(4) UDP-alpha-D-galactose <=> UDP-glucose. UDP-glucose <=> UDP-alpha-D-galactose (R00291, EC 5.1.3.2). Catalysed by UDP-glucose 4-epimerase: Bxe_A3705.

Further reactions
* Galactitol => D-Tagatose. Galactitol + NAD+ <=> D-Tagatose + NADH + H+ (R02928, EC 1.1.1.16). Catalysed by galactitol 2-dehydrogenase / sorbitol dehydrogenase: Bxe_A0719.
* alpha-D-Glucose <=> alpha-D-Glucose 6-phosphate. ATP + alpha-D-Glucose <=> ADP + alpha-D-Glucose 6-phosphate (R01786, EC 2.7.1.2). Catalysed by glucokinase: Bxe_A3454.
* D-Glucose 1-phosphate <=> UDP-glucose. UTP + D-Glucose 1-phosphate <=> Diphosphate + UDP-glucose (R00289, EC 2.7.7.9). Catalysed by UTP--glucose-1-phosphate uridylyltransferase: Bxe_A1334, Bxe_A2225, Bxe_B1737, Bxe_C1095.
* D-Glucose 1-phosphate <=> alpha-D-Glucose 6-phosphate (R00959, EC 5.4.2.2). Catalysed by phosphoglucomutase: Bxe_B1518, Bxe_C0545; phosphomannomutase / phosphoglucomutase: Bxe_A3701.

Compounds on the reference map, across all species
UDP-glucose; D-Glucose; UDP-alpha-D-galactose; D-Fructose 6-phosphate; Sucrose; D-Fructose; D-Glucose 1-phosphate; Glycerone phosphate; Glycerol; D-Glyceraldehyde 3-phosphate; D-Galactose; myo-Inositol; D-Mannose; Lactose; alpha-D-Glucose; alpha-D-Galactose 1-phosphate; Raffinose; D-Glyceraldehyde; alpha-D-Glucose 6-phosphate; D-Sorbitol; D-Tagatose; D-Galactonate; alpha-D-Galactose; D-Tagatose 6-phosphate; D-Galactose 6-phosphate; N-Acetyl-D-galactosamine; 2-Dehydro-3-deoxy-D-galactonate; alpha-D-Galactosyl-(1->3)-1D-myo-inositol; 2-Dehydro-3-deoxy-6-phospho-D-galactonate; Stachyose; Galactitol; D-Galactosamine; D-Galactono-1,5-lactone; D-Galactono-1,4-lactone; UDP-alpha-D-galactofuranose; D-Tagatose 1,6-bisphosphate; Lactose 6'-phosphate; Melibiitol; Epimelibiose; 3-beta-D-Galactosyl-sn-glycerol; Melibiose; D-Gal alpha 1->6D-Gal alpha 1->6D-Glucose; Galactan; Galactitol 1-phosphate; N-Acetyl-D-galactosamine 6-phosphate; D-Galactosamine 6-phosphate

The pathway described above: Galactose metabolism - Paraburkholderia xenovorans LB400
KEGG pathway bxe00052
Class: Metabolism > Carbohydrate metabolism

Modules complete in this genome
* Galactonate degradation, De Ley-Doudoroff pathway, galactonate => glycerate-3P (M00552)

Related pathways
* Glycolysis / Gluconeogenesis; Pentose phosphate pathway; Pentose and glucuronate interconversions; Fructose and mannose metabolism; Amino sugar and nucleotide sugar metabolism
